# Lysine biosynthesis - Shewanella cyperi
KEGG pathway scyp00300
Organism: Shewanella cyperi (Prokaryotes > Bacteria > other Gammaproteobacteria > Shewanella)
Derived from the reference map by orthology, which does not show that the pathway is active here.
Only part of this genome's gene assignments is listed here.
Class: Metabolism > Amino acid metabolism

[Lysine biosynthesis, succinyl-DAP pathway, aspartate => lysine (module M00016, complete in this genome)]
1) L-Aspartate => 4-Phospho-L-aspartate. ATP + L-Aspartate <=> ADP + 4-Phospho-L-aspartate (R00480, EC 2.7.2.4). Catalysed by bifunctional aspartokinase / homoserine dehydrogenase 1: thrA (JYB88_04100).
2) 4-Phospho-L-aspartate => L-Aspartate 4-semialdehyde. Reaction R02291.
3) L-Aspartate 4-semialdehyde => (2S,4S)-4-Hydroxy-2,3,4,5-tetrahydrodipicolinate. Reaction R10147.
4) (2S,4S)-4-Hydroxy-2,3,4,5-tetrahydrodipicolinate => 2,3,4,5-Tetrahydrodipicolinate. 2,3,4,5-Tetrahydrodipicolinate + NAD+ + H2O <=> (2S,4S)-4-Hydroxy-2,3,4,5-tetrahydrodipicolinate + NADH + H+ (R04198, EC 1.17.1.8). Catalysed by 4-hydroxy-tetrahydrodipicolinate reductase: dapB (JYB88_12795). Alternatively: 2,3,4,5-Tetrahydrodipicolinate + NADP+ + H2O <=> (2S,4S)-4-Hydroxy-2,3,4,5-tetrahydrodipicolinate + NADPH + H+ (R04199, EC 1.17.1.8). Catalysed by 4-hydroxy-tetrahydrodipicolinate reductase: dapB.
5) 2,3,4,5-Tetrahydrodipicolinate => N-Succinyl-2-L-amino-6-oxoheptanedioate. Succinyl-CoA + 2,3,4,5-Tetrahydrodipicolinate + H2O <=> CoA + N-Succinyl-2-L-amino-6-oxoheptanedioate (R04365, EC 2.3.1.117). Catalysed by 2,3,4,5-tetrahydropyridine-2,6-dicarboxylate N-succinyltransferase: dapD (JYB88_05350).
6) N-Succinyl-2-L-amino-6-oxoheptanedioate <=> N-Succinyl-LL-2,6-diaminoheptanedioate. N-Succinyl-LL-2,6-diaminoheptanedioate + 2-Oxoglutarate <=> N-Succinyl-2-L-amino-6-oxoheptanedioate + L-Glutamate (R04475, EC 2.6.1.17). Catalysed by acetylornithine/N-succinyldiaminopimelate aminotransferase: JYB88_09540.
7) N-Succinyl-LL-2,6-diaminoheptanedioate => LL-2,6-Diaminoheptanedioate. N-Succinyl-LL-2,6-diaminoheptanedioate + H2O <=> Succinate + LL-2,6-Diaminoheptanedioate (R02734, EC 3.5.1.18). Catalysed by succinyl-diaminopimelate desuccinylase: dapE (JYB88_09460).
8) LL-2,6-Diaminoheptanedioate <=> meso-2,6-Diaminoheptanedioate (R02735, EC 5.1.1.7). Catalysed by diaminopimelate epimerase: dapF (JYB88_16460).
9) meso-2,6-Diaminoheptanedioate => L-Lysine. meso-2,6-Diaminoheptanedioate <=> L-Lysine + CO2 (R00451, EC 4.1.1.20). Catalysed by diaminopimelate decarboxylase: lysA (JYB88_16465).

[Further reactions]
- meso-2,6-Diaminoheptanedioate => UDP-N-acetylmuramoyl-L-alanyl-gamma-D-glutamyl-meso-2,6-diaminopimelate. ATP + UDP-N-acetylmuramoyl-L-alanyl-D-glutamate + meso-2,6-Diaminoheptanedioate <=> ADP + Orthophosphate + UDP-N-acetylmuramoyl-L-alanyl-gamma-D-glutamyl-meso-2,6-diaminopimelate (R02788, EC 6.3.2.13). Catalysed by UDP-N-acetylmuramoyl-L-alanyl-D-glutamate--2,6-diaminopimelate ligase: murE (JYB88_01610).
- UDP-N-acetylmuramoyl-L-alanyl-gamma-D-glutamyl-meso-2,6-diaminopimelate => UDP-N-acetylmuramoyl-L-alanyl-D-glutamyl-6-carboxy-L-lysyl-D-alanyl-D-alanine. ATP + UDP-N-acetylmuramoyl-L-alanyl-gamma-D-glutamyl-meso-2,6-diaminopimelate + D-Alanyl-D-alanine <=> ADP + Orthophosphate + UDP-N-acetylmuramoyl-L-alanyl-D-glutamyl-6-carboxy-L-lysyl-D-alanyl-D-alanine (R04617, EC 6.3.2.10). Catalysed by UDP-N-acetylmuramoyl-tripeptide--D-alanyl-D-alanine ligase: murF (JYB88_01615).
- L-Homoserine <=> L-Aspartate 4-semialdehyde. L-Homoserine + NAD+ <=> L-Aspartate 4-semialdehyde + NADH + H+ (R01773, EC 1.1.1.3). Catalysed by bifunctional aspartokinase / homoserine dehydrogenase 1: thrA.
- L-Homoserine <=> L-Aspartate 4-semialdehyde. L-Homoserine + NADP+ <=> L-Aspartate 4-semialdehyde + NADPH + H+ (R01775, EC 1.1.1.3). Catalysed by bifunctional aspartokinase / homoserine dehydrogenase 1: thrA.

[Modules complete in this genome]
- Lysine biosynthesis, succinyl-DAP pathway, aspartate => lysine (M00016)
